Organism: Paraphoma chrysanthemicola. Proteins placed by automatic annotation (unreviewed entries).

Member: UDP-N-acetylglucosamine--dolichyl-phosphate N-acetylglucosaminephosphotransferase (EC 2.7.8.15). Genes: FB567DRAFT_455606 (A0A8K0QTC9)
  a di-trans,poly-cis-dolichyl phosphate + UDP-N-acetyl-alpha-D-glucosamine = an N-acetyl-alpha-D-glucosaminyl-diphospho-di-trans,poly-cis-dolichol + UMP [RHEA:13289]
Member: dolichyldiphosphatase (EC 3.6.1.43). Genes: FB567DRAFT_521397 (A0A8K0W0V1)
  a di-trans,poly-cis-dolichyl diphosphate + H2O = a di-trans,poly-cis-dolichyl phosphate + phosphate + H(+) [RHEA:14385]
Member: dolichyl-phosphate-mannose--protein mannosyltransferase (EC 2.4.1.109). Genes: FB567DRAFT_476923 (A0A8K0QYL9), FB567DRAFT_443577 (A0A8K0R4Q6)
  a di-trans,poly-cis-dolichyl beta-D-mannosyl phosphate + L-seryl-[protein] = 3-O-(alpha-D-mannosyl)-L-seryl-[protein] + a di-trans,poly-cis-dolichyl phosphate + H(+) [RHEA:17377]
  a di-trans,poly-cis-dolichyl beta-D-mannosyl phosphate + L-threonyl-[protein] = 3-O-(alpha-D-mannosyl)-L-threonyl-[protein] + a di-trans,poly-cis-dolichyl phosphate + H(+) [RHEA:53396]
Member: dolichyl-phosphate beta-D-mannosyltransferase (EC 2.4.1.83). Genes: FB567DRAFT_579101 (A0A8K0R6I5)
  a di-trans,poly-cis-dolichyl phosphate + GDP-alpha-D-mannose = a di-trans,poly-cis-dolichyl beta-D-mannosyl phosphate + GDP [RHEA:21184]
Member: dolichyl-diphosphooligosaccharide--protein glycotransferase (EC 2.4.99.18). Genes: FB567DRAFT_629012 (A0A8K0VXZ1)
  a di-trans,poly-cis-dolichyl diphosphooligosaccharide + L-asparaginyl-[protein] = N(4)-(oligosaccharide-(1->4)-N-acetyl-beta-D-glucosaminyl-(1->4)-N-acetyl-beta-D-glucosaminyl)-L-asparaginyl-[protein] + a di-trans,poly-cis-dolichyl diphosphate + H(+) [RHEA:22980]
Member: GDP-Man:Man2GlcNAc2-PP-dolichol alpha-1,6-mannosyltransferase (EC 2.4.1.257); GDP-Man:Man1GlcNAc2-PP-dolichol alpha-1,3-mannosyltransferase (EC 2.4.1.132). Genes: FB567DRAFT_328342 (A0A8K0R9V7)
  an alpha-D-Man-(1->3)-beta-D-Man-(1->4)-beta-D-GlcNAc-(1->4)-alpha-D-GlcNAc-diphospho-di-trans,poly-cis-dolichol + GDP-alpha-D-mannose = an alpha-D-Man-(1->3)-[alpha-D-Man-(1->6)]-beta-D-Man-(1->4)-beta-D-GlcNAc-(1->4)-alpha-D-GlcNAc-diphospho-di-trans,poly-cis-dolichol + GDP + H(+) [RHEA:29519]
  a beta-D-Man-(1->4)-beta-D-GlcNAc-(1->4)-alpha-D-GlcNAc-diphospho-di-trans,poly-cis-dolichol + GDP-alpha-D-mannose = an alpha-D-Man-(1->3)-beta-D-Man-(1->4)-beta-D-GlcNAc-(1->4)-alpha-D-GlcNAc-diphospho-di-trans,poly-cis-dolichol + GDP + H(+) [RHEA:29515]
Member: GDP-Man:Man3GlcNAc2-PP-dolichol alpha-1,2-mannosyltransferase (EC 2.4.1.131). Genes: FB567DRAFT_12860 (A0A8K0REW0)
  an alpha-D-Man-(1->3)-[alpha-D-Man-(1->6)]-beta-D-Man-(1->4)-beta-D-GlcNAc-(1->4)-alpha-D-GlcNAc-diphospho-di-trans,poly-cis-dolichol + 2 GDP-alpha-D-mannose = an alpha-D-Man-(1->2)-alpha-D-Man-(1->2)-alpha-D-Man-(1->3)-[alpha-D-Man-(1->6)]-beta-D-Man-(1->4)-beta-D-GlcNAc-(1->4)-alpha-D-GlcNAc-diphospho-di-trans,poly-cis-dolichol + 2 GDP + 2 H(+) [RHEA:29523]
Member: dolichyl-P-Man:Man5GlcNAc2-PP-dolichol alpha-1,3-mannosyltransferase (EC 2.4.1.258). Genes: FB567DRAFT_326966 (A0A8K0R9S6)
  an alpha-D-Man-(1->2)-alpha-D-Man-(1->2)-alpha-D-Man-(1->3)-[alpha-D-Man-(1->6)]-beta-D-Man-(1->4)-beta-D-GlcNAc-(1->4)-alpha-D-GlcNAc-diphospho-di-trans,poly-cis-dolichol + a di-trans,poly-cis-dolichyl beta-D-mannosyl phosphate = an alpha-D-Man-(1->2)-alpha-D-Man-(1->2)-alpha-D-Man-(1->3)-[alpha-D-Man-(1->3)-alpha-D-Man-(1->6)]-beta-D-Man-(1->4)-beta-D-GlcNAc-(1->4)-alpha-D-GlcNAc-diphospho-di-trans,poly-cis-dolichol + a di-trans,poly-cis-dolichyl phosphate + H(+) [RHEA:29527]
Member: dolichyl-P-Man:Man7GlcNAc2-PP-dolichol alpha-1,6-mannosyltransferase (EC 2.4.1.260). Genes: FB567DRAFT_496716 (A0A8K0R7Z2)
  an alpha-D-Man-(1->2)-alpha-D-Man-(1->2)-alpha-D-Man-(1->3)-[alpha-D-Man-(1->2)-alpha-D-Man-(1->3)-alpha-D-Man-(1->6)]-beta-D-Man-(1->4)-beta-D-GlcNAc-(1->4)-alpha-D-GlcNAc-diphospho-di-trans,poly-cis-dolichol + a di-trans,poly-cis-dolichyl beta-D-mannosyl phosphate = an alpha-D-Man-(1->2)-alpha-D-Man-(1->2)-alpha-D-Man-(1->3)-[alpha-D-Man-(1->2)-alpha-D-Man-(1->3)-[alpha-D-Man-(1->6)]-alpha-D-Man-(1->6)]-beta-D-Man-(1->4)-beta-D-GlcNAc-(1->4)-alpha-D-GlcNAc-diphospho-di-trans,poly-cis-dolichol + a di-trans,poly-cis-dolichyl phosphate + H(+) [RHEA:29535]
Member: dolichyl-P-Glc:Glc2Man9GlcNAc2-PP-dolichol alpha-1,2-glucosyltransferase (EC 2.4.1.256). Genes: FB567DRAFT_8338 (A0A8K0RJ01)
  an alpha-D-Glc-(1->3)-alpha-D-Glc-(1->3)-alpha-D-Man-(1->2)-alpha-D-Man-(1->2)-alpha-D-Man-(1->3)-[alpha-D-Man-(1->2)-alpha-D-Man-(1->3)-[alpha-D-Man-(1->2)-alpha-D-Man-(1->6)]-alpha-D-Man-(1->6)]-beta-D-Man-(1->4)-beta-D-GlcNAc-(1->4)-alpha-D-GlcNAc-diphospho-di-trans,poly-cis-dolichol + a di-trans,poly-cis-dolichyl beta-D-glucosyl phosphate = a alpha-D-Glc-(1->2)-alpha-D-Glc-(1->3)-alpha-D-Glc-(1->3)-alpha-D-Man-(1->2)-alpha-D-Man-(1->2)-alpha-D-Man-(1->3)-[alpha-D-Man-(1->2)-alpha-D-Man-(1->3)-[alpha-D-Man-(1->2)-alpha-D-Man-(1->6)]-alpha-D-Man-(1->6)]-beta-D-Man-(1->4)-beta-D-GlcNAc-(1->4)-alpha-D-GlcNAc-diphospho-di-trans,poly-cis-dolichol + a di-trans,poly-cis-dolichyl phosphate + H(+) [RHEA:29543]
Member: ditrans,polycis-polyprenyl diphosphate synthase [(2E,6E)-farnesyl diphosphate specific] (EC 2.5.1.87). Genes: FB567DRAFT_496410 (A0A8K0VXM0)
  n isopentenyl diphosphate + (2E,6E)-farnesyl diphosphate = a di-trans,poly-cis-polyprenyl diphosphate + n diphosphate [RHEA:53008]
Member: dolichyl-phosphate-mannose--protein mannosyltransferase (EC 2.4.1.109). Genes: FB567DRAFT_439423 (A0A8K0W0T4)
  a di-trans,poly-cis-dolichyl beta-D-mannosyl phosphate + L-threonyl-[protein] = 3-O-(alpha-D-mannosyl)-L-threonyl-[protein] + a di-trans,poly-cis-dolichyl phosphate + H(+) [RHEA:53396]
  a di-trans,poly-cis-dolichyl beta-D-mannosyl phosphate + L-seryl-[protein] = 3-O-(alpha-D-mannosyl)-L-seryl-[protein] + a di-trans,poly-cis-dolichyl phosphate + H(+) [RHEA:17377]
Member: mannosyl-oligosaccharide 1,2-alpha-mannosidase (EC 3.2.1.113). Genes: FB567DRAFT_204108 (A0A8K0QWV8), FB567DRAFT_632170 (A0A8K0VU52), FB567DRAFT_100695 (A0A8K0VVZ2)
  N(4)-(alpha-D-Man-(1->2)-alpha-D-Man-(1->2)-alpha-D-Man-(1->3)-[alpha-D-Man-(1->3)-[alpha-D-Man-(1->2)-alpha-D-Man-(1->6)]-alpha-D-Man-(1->6)]-beta-D-Man-(1->4)-beta-D-GlcNAc-(1->4)-beta-D-GlcNAc)-L-asparaginyl-[protein] (N-glucan mannose isomer 8A1,2,3B1,3) + 3 H2O = N(4)-(alpha-D-Man-(1->3)-[alpha-D-Man-(1->3)-[alpha-D-Man-(1->6)]-alpha-D-Man-(1->6)]-beta-D-Man-(1->4)-beta-D-GlcNAc-(1->4)-beta-D-GlcNAc)-L-asparaginyl-[protein] (N-glucan mannose isomer 5A1,2) + 3 beta-D-mannose [RHEA:56028]
  N(4)-(alpha-D-Man-(1->2)-alpha-D-Man-(1->2)-alpha-D-Man-(1->3)-[alpha-D-Man-(1->2)-alpha-D-Man-(1->3)-[alpha-D-Man-(1->2)-alpha-D-Man-(1->6)]-alpha-D-Man-(1->6)]-beta-D-Man-(1->4)-beta-D-GlcNAc-(1->4)-beta-D-GlcNAc)-L-asparaginyl-[protein] (N-glucan mannose isomer 9A1,2,3B1,2,3) + 4 H2O = N(4)-(alpha-D-Man-(1->3)-[alpha-D-Man-(1->3)-[alpha-D-Man-(1->6)]-alpha-D-Man-(1->6)]-beta-D-Man-(1->4)-beta-D-GlcNAc-(1->4)-beta-D-GlcNAc)-L-asparaginyl-[protein] (N-glucan mannose isomer 5A1,2) + 4 beta-D-mannose [RHEA:56008]
Member: polyprenal reductase (EC 1.3.1.94). Genes: FB567DRAFT_551132 (A0A8K0VVQ4)
  a di-trans,poly-cis-dolichal + NADP(+) = a di-trans,poly-cis-polyprenal + NADPH + H(+) [RHEA:80727]
Other members. Genes: FB567DRAFT_584928 (A0A8K0QSZ2), FB567DRAFT_539000 (A0A8K0QUQ7), FB567DRAFT_533783 (A0A8K0QYA0), FB567DRAFT_152005 (A0A8K0QZ27), FB567DRAFT_562290 (A0A8K0QZM2), FB567DRAFT_448647 (A0A8K0R0L3), FB567DRAFT_528851 (A0A8K0R384), FB567DRAFT_527209 (A0A8K0R470), FB567DRAFT_333057 (A0A8K0R5K2), FB567DRAFT_511979 (A0A8K0RI20), FB567DRAFT_513809 (A0A8K0RM91), FB567DRAFT_632369 (A0A8K0VTN7), FB567DRAFT_533931 (A0A8K0VUR6), FB567DRAFT_500700 (A0A8K0VWB5), FB567DRAFT_567776 (A0A8K0W2N7), FB567DRAFT_489405 (A0A8K0W2V7), FB567DRAFT_430829 (A0A8K0W5J0)

Pathway: protein glycosylation (protein modification) in Paraphoma chrysanthemicola.
